EMBL GEMs Cardinium endosymbiont cBtQ1 of Bemisia tabaci: Glycerophospholipid metabolism
Organism: Cardinium endosymbiont cBtQ1 of Bemisia tabaci
81 reactions and 5 genes.
The model file names no subsystems; reactions are grouped by the subsystem or pathway that their identifiers have in BiGG, VMH, KEGG or MetaCyc, so a group may be only a fragment of its pathway.

1. 2-acyl-glycerophospho-glycerol acyltransferase (n-C12:0)
   2-Acyl-sn-glycero-3-phosphoglycerol (n-C12:0) + ATP + Dodecanoate (n-C12:0) → AMP + Phosphatidylglycerol (didodecanoyl, n-C12:0) + Diphosphate  (cytosol)

2. 2-acyl-glycerophospho-glycerol acyltransferase (n-C14:0)
   2-Acyl-sn-glycero-3-phosphoglycerol (n-C14:0) + ATP + Tetradecanoate (n-C14:0) → AMP + Phosphatidylglycerol (ditetradecanoyl, n-C14:0) + Diphosphate  (cytosol)

3. 2-acyl-glycerophospho-glycerol acyltransferase (n-C16:0)
   2-Acyl-sn-glycero-3-phosphoglycerol (n-C16:0) + ATP + Hexadecanoate (n-C16:0) → AMP + Phosphatidylglycerol (dihexadecanoyl, n-C16:0) + Diphosphate  (cytosol)

4. 2-acyl-glycerophospho-glycerol acyltransferase (n-C16:1)
   2-Acyl-sn-glycero-3-phosphoglycerol (n-C16:1) + ATP + Hexadecenoate (n-C16:1) → AMP + Phosphatidylglycerol (dihexadec-9-enoyl, n-C16:1) + Diphosphate  (cytosol)

5. 2-acyl-glycerophospho-glycerol acyltransferase (n-C18:0)
   2-Acyl-sn-glycero-3-phosphoglycerol (n-C18:0) + ATP + Octadecanoate (n-C18:0) → AMP + Phosphatidylglycerol (dioctadecanoyl, n-C18:0) + Diphosphate  (cytosol)

6. 2-acyl-glycerophospho-glycerol acyltransferase (n-C18:1)
   2-Acyl-sn-glycero-3-phosphoglycerol (n-C18:1) + ATP + Octadecenoate (n-C18:1) → AMP + Phosphatidylglycerol (dioctadec-11-enoyl, n-C18:1) + Diphosphate  (cytosol)

7. Diacylglycerol kinase (n-C16:1)
   1,2-Diacyl-sn-glycerol (dihexadec-9-enoyl, n-C16:1) + ATP → ADP + H+ + 1,2-dihexadec-9-enoyl-sn-glycerol 3-phosphate  (cytosol)

8. CDP-diacylglycerol synthetase (n-C16:1), EC 2.7.7.41
   CTP + H+ + 1,2-dihexadec-9-enoyl-sn-glycerol 3-phosphate → CDP-1,2-dihexadec-9-enoylglycerol + Diphosphate  (cytosol)
   Genes: WP_034576877.1 or WP_034577577.1

9. Phosphatidylserine syntase (n-C16:1), EC 2.7.8.8
   CDP-1,2-dihexadec-9-enoylglycerol + L-Serine → CMP + H+ + Phosphatidylserine (dihexadec-9-enoyl, n-C16:1)  (cytosol)
   Genes: WP_034576327.1

10. Phosphatidylserine decarboxylase (n-C16:1), EC 4.1.1.65
   H+ + Phosphatidylserine (dihexadec-9-enoyl, n-C16:1) → CO2 + Phosphatidylethanolamine (dihexadec-9enoyl, n-C16:1)  (cytosol)
   Genes: WP_034577576.1

11. Diacylglycerol kinase (n-C18:1)
   1,2-Diacyl-sn-glycerol (dioctadec-11-enoyl, n-C18:1) + ATP → ADP + H+ + 1,2-dioctadec-11-enoyl-sn-glycerol 3-phosphate  (cytosol)

12. CDP-diacylglycerol synthetase (n-C18:1), EC 2.7.7.41
   CTP + H+ + 1,2-dioctadec-11-enoyl-sn-glycerol 3-phosphate → CDP-1,2-dioctadec-11-enoylglycerol + Diphosphate  (cytosol)
   Genes: WP_034576877.1 or WP_034577577.1

13. Phosphatidylserine syntase (n-C18:1), EC 2.7.8.8
   CDP-1,2-dioctadec-11-enoylglycerol + L-Serine → CMP + H+ + Phosphatidylserine (dioctadec-11-enoyl, n-C18:1)  (cytosol)
   Genes: WP_034576327.1

14. Phosphatidylserine decarboxylase (n-C18:1), EC 4.1.1.65
   H+ + Phosphatidylserine (dioctadec-11-enoyl, n-C18:1) → CO2 + Phosphatidylethanolamine (dioctadec-11-enoyl, n-C18:1)  (cytosol)
   Genes: WP_034577576.1

15. Lysophospholipase L2 (2-acylglycerophosphoethanolamine, n-C14:1)
   2-Acyl-sn-glycero-3-phosphoethanolamine (n-C14:1) + H2O → Sn-Glycero-3-phosphoethanolamine + H+ + Tetradecenoate (n-C14:1)  (cytosol)

16. Glycerophosphodiester phosphodiesterase (Glycerophosphoethanolamine), EC 3.1.4.46
   Sn-Glycero-3-phosphoethanolamine + H2O → Ethanolamine + Glycerol 3-phosphate + H+  (cytosol)

17. Glycerol-3-phosphate acyltransferase (C12:0), EC 2.3.1.15
   Dodecanoyl-ACP (n-C12:0ACP) + Glycerol 3-phosphate → 1-dodecanoyl-sn-glycerol 3-phosphate + Acyl carrier protein  (cytosol)

18. 1-tetradecanoyl-sn-glycerol 3-phosphate O-acyltransferase (n-C12:0), EC 2.3.1.51
   1-dodecanoyl-sn-glycerol 3-phosphate + Dodecanoyl-ACP (n-C12:0ACP) → Acyl carrier protein + 1,2-didodecanoyl-sn-glycerol 3-phosphate  (cytosol)

19. CDP-diacylglycerol synthetase (n-C12:0), EC 2.7.7.41
   CTP + H+ + 1,2-didodecanoyl-sn-glycerol 3-phosphate → CDP-1,2-didodecanoylglycerol + Diphosphate  (cytosol)
   Genes: WP_034576877.1 or WP_034577577.1

20. Phosphatidylserine syntase (n-C12:0), EC 2.7.8.8
   CDP-1,2-didodecanoylglycerol + L-Serine → CMP + H+ + Phosphatidylserine (didodecanoyl, n-C12:0)  (cytosol)
   Genes: WP_034576327.1

21. Phosphatidylserine decarboxylase (n-C12:0), EC 4.1.1.65
   H+ + Phosphatidylserine (didodecanoyl, n-C12:0) → CO2 + Phosphatidylethanolamine (didodecanoyl, n-C12:0)  (cytosol)
   Genes: WP_034577576.1

22. Glycerol-3-phosphate acyltransferase (C14:0), EC 2.3.1.15
   Glycerol 3-phosphate + Myristoyl-ACP (n-C14:0ACP) → 1-tetradecanoyl-sn-glycerol 3-phosphate + Acyl carrier protein  (cytosol)

23. 1-tetradecanoyl-sn-glycerol 3-phosphate O-acyltransferase (n-C14:0), EC 2.3.1.51
   1-tetradecanoyl-sn-glycerol 3-phosphate + Myristoyl-ACP (n-C14:0ACP) → Acyl carrier protein + 1,2-ditetradecanoyl-sn-glycerol 3-phosphate  (cytosol)

24. CDP-diacylglycerol synthetase (n-C14:0), EC 2.7.7.41
   CTP + H+ + 1,2-ditetradecanoyl-sn-glycerol 3-phosphate → CDP-1,2-ditetradecanoylglycerol + Diphosphate  (cytosol)
   Genes: WP_034576877.1 or WP_034577577.1

25. Phosphatidylserine syntase (n-C14:0)
   CDP-1,2-ditetradecanoylglycerol + L-Serine → CMP + H+ + Phosphatidylserine (ditetradecanoyl, n-C14:0)  (cytosol)
   Genes: WP_034576327.1

26. Phosphatidylserine decarboxylase (n-C14:0)
   H+ + Phosphatidylserine (ditetradecanoyl, n-C14:0) → CO2 + Phosphatidylethanolamine (ditetradecanoyl, n-C14:0)  (cytosol)
   Genes: WP_034577576.1

27. Glycerol-3-phosphate acyltransferase (C14:1), EC 2.3.1.15
   Glycerol 3-phosphate + Cis-tetradec-7-enoyl-[acyl-carrier protein] (n-C14:1) → 1-tetradec-7-enoyl-sn-glycerol 3-phosphate + Acyl carrier protein  (cytosol)

28. 1-tetradec-7-enoyl-sn-glycerol 3-phosphate O-acyltransferase (n-C14:1), EC 2.3.1.51
   1-tetradec-7-enoyl-sn-glycerol 3-phosphate + Cis-tetradec-7-enoyl-[acyl-carrier protein] (n-C14:1) → Acyl carrier protein + 1,2-ditetradec-7-enoyl-sn-glycerol 3-phosphate  (cytosol)

29. CDP-diacylglycerol synthetase (n-C14:1), EC 2.7.7.41
   CTP + H+ + 1,2-ditetradec-7-enoyl-sn-glycerol 3-phosphate → CDP-1,2-ditetradec-7-enoylglycerol + Diphosphate  (cytosol)
   Genes: WP_034577577.1

30. CDP-Diacylglycerol pyrophostatase (n-C14:1), EC 3.6.1.26
   CDP-1,2-ditetradec-7-enoylglycerol + H2O → CMP + 2 H+ + 1,2-ditetradec-7-enoyl-sn-glycerol 3-phosphate  (cytosol)

31. Phosphatidylserine syntase (n-C14:1)
   CDP-1,2-ditetradec-7-enoylglycerol + L-Serine → CMP + H+ + Phosphatidylserine (ditetradec-7-enoyl, n-C14:1)  (cytosol)
   Genes: WP_034576327.1

32. Phosphatidylserine decarboxylase (n-C14:1)
   H+ + Phosphatidylserine (ditetradec-7-enoyl, n-C14:1) → CO2 + Phosphatidylethanolamine (ditetradec-7-enoyl, n-C14:1)  (cytosol)
   Genes: WP_034577576.1

33. Glycerol-3-phosphate acyltransferase (C16:0), EC 2.3.1.15
   Glycerol 3-phosphate + Palmitoyl-ACP (n-C16:0ACP) → 1-hexadecanoyl-sn-glycerol 3-phosphate + Acyl carrier protein  (cytosol)

34. 1-hexadecanoyl-sn-glycerol 3-phosphate O-acyltransferase (n-C16:0), EC 2.3.1.51
   1-hexadecanoyl-sn-glycerol 3-phosphate + Palmitoyl-ACP (n-C16:0ACP) → Acyl carrier protein + 1,2-dihexadecanoyl-sn-glycerol 3-phosphate  (cytosol)

35. CDP-diacylglycerol synthetase (n-C16:0), EC 2.7.7.41
   CTP + H+ + 1,2-dihexadecanoyl-sn-glycerol 3-phosphate → CDP-1,2-dihexadecanoylglycerol + Diphosphate  (cytosol)
   Genes: WP_034576877.1 or WP_034577577.1

36. Phosphatidylserine syntase (n-C16:0), EC 2.7.8.8
   CDP-1,2-dihexadecanoylglycerol + L-Serine → CMP + H+ + Phosphatidylserine (dihexadecanoyl, n-C16:0)  (cytosol)
   Genes: WP_034576327.1

37. Phosphatidylserine decarboxylase (n-C16:0), EC 4.1.1.65
   H+ + Phosphatidylserine (dihexadecanoyl, n-C16:0) → CO2 + Phosphatidylethanolamine (dihexadecanoyl, n-C16:0)  (cytosol)
   Genes: WP_034577576.1

38. Glycerol-3-phosphate acyltransferase (C16:1), EC 2.3.1.15
   Glycerol 3-phosphate + Cis-hexadec-9-enoyl-[acyl-carrier protein] (n-C16:1) → 1-hexadec-9-enoyl-sn-glycerol 3-phosphate + Acyl carrier protein  (cytosol)

39. 1-hexadec-7-enoyl-sn-glycerol 3-phosphate O-acyltransferase (n-C16:1), EC 2.3.1.51
   1-hexadec-9-enoyl-sn-glycerol 3-phosphate + Cis-hexadec-9-enoyl-[acyl-carrier protein] (n-C16:1) → Acyl carrier protein + 1,2-dihexadec-9-enoyl-sn-glycerol 3-phosphate  (cytosol)

40. Glycerol-3-phosphate acyltransferase (C18:0), EC 2.3.1.15
   Glycerol 3-phosphate + Octadecanoyl-ACP (n-C18:0ACP) → 1-octadecanoyl-sn-glycerol 3-phosphate + Acyl carrier protein  (cytosol)

41. 1-octadecanoyl-sn-glycerol 3-phosphate O-acyltransferase (n-C18:0), EC 2.3.1.51
   1-octadecanoyl-sn-glycerol 3-phosphate + Octadecanoyl-ACP (n-C18:0ACP) → Acyl carrier protein + 1,2-dioctadecanoyl-sn-glycerol 3-phosphate  (cytosol)

42. CDP-diacylglycerol synthetase (n-C18:0), EC 2.7.7.41
   CTP + H+ + 1,2-dioctadecanoyl-sn-glycerol 3-phosphate → CDP-1,2-dioctadecanoylglycerol + Diphosphate  (cytosol)
   Genes: WP_034576877.1 or WP_034577577.1

43. Phosphatidylserine syntase (n-C18:0), EC 2.7.8.8
   CDP-1,2-dioctadecanoylglycerol + L-Serine → CMP + H+ + Phosphatidylserine (dioctadecanoyl, n-C18:0)  (cytosol)
   Genes: WP_034576327.1

44. Phosphatidylserine decarboxylase (n-C18:0), EC 4.1.1.65
   H+ + Phosphatidylserine (dioctadecanoyl, n-C18:0) → CO2 + Phosphatidylethanolamine (dioctadecanoyl, n-C18:0)  (cytosol)
   Genes: WP_034577576.1

45. Glycerol-3-phosphate acyltransferase (C18:1), EC 2.3.1.15
   Glycerol 3-phosphate + Cis-octadec-11-enoyl-[acyl-carrier protein] (n-C18:1) → 1-octadec-11-enoyl-sn-glycerol 3-phosphate + Acyl carrier protein  (cytosol)

46. 1-octadec-7-enoyl-sn-glycerol 3-phosphate O-acyltransferase (n-C18:1), EC 2.3.1.51
   1-octadec-11-enoyl-sn-glycerol 3-phosphate + Cis-octadec-11-enoyl-[acyl-carrier protein] (n-C18:1) → Acyl carrier protein + 1,2-dioctadec-11-enoyl-sn-glycerol 3-phosphate  (cytosol)

47. Glycerol-3-phosphate dehydrogenase (NAD), EC 1.1.1.94
   Glycerol 3-phosphate + NAD+ ⇌ Dihydroxyacetone phosphate + H+ + NADH  (cytosol)
   Genes: WP_051602139.1

48. 2-acyl-glycerophospho-glycerol acyltransferase (n-C14:1)
   2-Acyl-sn-glycero-3-phosphoglycerol (n-C14:1) + ATP + Tetradecenoate (n-C14:1) → AMP + Phosphatidylglycerol (ditetradec-7-enoyl, n-C14:1) + Diphosphate  (cytosol)

49. Phosphatidate phosphatase (periplasmic, n-C16:1)
   H2O + 1,2-dihexadec-9-enoyl-sn-glycerol 3-phosphate → 1,2-Diacyl-sn-glycerol (dihexadec-9-enoyl, n-C16:1) + Phosphate  (periplasm)

50. Phosphatidate phosphatase (periplasmic, n-C18:1)
   H2O + 1,2-dioctadec-11-enoyl-sn-glycerol 3-phosphate → 1,2-Diacyl-sn-glycerol (dioctadec-11-enoyl, n-C18:1) + Phosphate  (periplasm)

51. Phospholipase A1 (phosphatidylethanolamine, n-C14:1) (periplasm)
   H2O + Phosphatidylethanolamine (ditetradec-7-enoyl, n-C14:1) → 2-Acyl-sn-glycero-3-phosphoethanolamine (n-C14:1) + H+ + Tetradecenoate (n-C14:1)  (periplasm)

52. Phospholipase A1 (phosphatidylglycerol, n-C12:0) (periplasm)
   H2O + Phosphatidylglycerol (didodecanoyl, n-C12:0) → 2-Acyl-sn-glycero-3-phosphoglycerol (n-C12:0) + Dodecanoate (n-C12:0) + H+  (periplasm)

53. Phospholipase A1 (phosphatidylglycerol, n-C14:0) (periplasm)
   H2O + Phosphatidylglycerol (ditetradecanoyl, n-C14:0) → 2-Acyl-sn-glycero-3-phosphoglycerol (n-C14:0) + H+ + Tetradecanoate (n-C14:0)  (periplasm)

54. Phospholipase A1 (phosphatidylglycerol, n-C14:1) (periplasm)
   H2O + Phosphatidylglycerol (ditetradec-7-enoyl, n-C14:1) → 2-Acyl-sn-glycero-3-phosphoglycerol (n-C14:1) + H+ + Tetradecenoate (n-C14:1)  (periplasm)

55. Phospholipase A1 (phosphatidylglycerol, n-C16:0) (periplasm)
   H2O + Phosphatidylglycerol (dihexadecanoyl, n-C16:0) → 2-Acyl-sn-glycero-3-phosphoglycerol (n-C16:0) + H+ + Hexadecanoate (n-C16:0)  (periplasm)

56. Phospholipase A1 (phosphatidylglycerol, n-C16:1) (periplasm)
   H2O + Phosphatidylglycerol (dihexadec-9-enoyl, n-C16:1) → 2-Acyl-sn-glycero-3-phosphoglycerol (n-C16:1) + H+ + Hexadecenoate (n-C16:1)  (periplasm)

57. Phospholipase A1 (phosphatidylglycerol, n-C18:0) (periplasm)
   H2O + Phosphatidylglycerol (dioctadecanoyl, n-C18:0) → 2-Acyl-sn-glycero-3-phosphoglycerol (n-C18:0) + H+ + Octadecanoate (n-C18:0)  (periplasm)

58. Phospholipase A1 (phosphatidylglycerol, n-C18:1) (periplasm)
   H2O + Phosphatidylglycerol (dioctadec-11-enoyl, n-C18:1) → 2-Acyl-sn-glycero-3-phosphoglycerol (n-C18:1) + H+ + Octadecenoate (n-C18:1)  (periplasm)

59. Phospholipase A2 (phosphatidate, n-C12:0) (periplasm), EC 3.1.1.4
   H2O + 1,2-didodecanoyl-sn-glycerol 3-phosphate → 1-dodecanoyl-sn-glycerol 3-phosphate + Dodecanoate (n-C12:0) + H+  (periplasm)

60. Lysophospholipase L1 (2-acylglycerophosphotidate, n-C12:0) (periplasm), EC 3.1.1.5
   1-dodecanoyl-sn-glycerol 3-phosphate + H2O → Dodecanoate (n-C12:0) + Glycerol 3-phosphate + H+  (periplasm)

61. Phospholipase A2 (phosphatidate, n-C14:0) (periplasm), EC 3.1.1.4
   H2O + 1,2-ditetradecanoyl-sn-glycerol 3-phosphate → 1-tetradecanoyl-sn-glycerol 3-phosphate + H+ + Tetradecanoate (n-C14:0)  (periplasm)

62. Lysophospholipase L1 (2-acylglycerophosphotidate, n-C14:0) (periplasm), EC 3.1.1.5
   1-tetradecanoyl-sn-glycerol 3-phosphate + H2O → Glycerol 3-phosphate + H+ + Tetradecanoate (n-C14:0)  (periplasm)

63. Phospholipase A2 (phosphatidate, n-C14:1) (periplasm), EC 3.1.1.4
   H2O + 1,2-ditetradec-7-enoyl-sn-glycerol 3-phosphate → 1-tetradec-7-enoyl-sn-glycerol 3-phosphate + H+ + Tetradecenoate (n-C14:1)  (periplasm)

64. Lysophospholipase L1 (2-acylglycerophosphotidate, n-C14:1) (periplasm), EC 3.1.1.5
   1-tetradec-7-enoyl-sn-glycerol 3-phosphate + H2O → Glycerol 3-phosphate + H+ + Tetradecenoate (n-C14:1)  (periplasm)

65. Phospholipase A2 (phosphatidate, n-C16:0) (periplasm), EC 3.1.1.4
   H2O + 1,2-dihexadecanoyl-sn-glycerol 3-phosphate → 1-hexadecanoyl-sn-glycerol 3-phosphate + H+ + Hexadecanoate (n-C16:0)  (periplasm)

66. Lysophospholipase L1 (2-acylglycerophosphotidate, n-C16:0) (periplasm), EC 3.1.1.5
   1-hexadecanoyl-sn-glycerol 3-phosphate + H2O → Glycerol 3-phosphate + H+ + Hexadecanoate (n-C16:0)  (periplasm)

67. Phospholipase A2 (phosphatidate, n-C18:0) (periplasm), EC 3.1.1.4
   H2O + 1,2-dioctadecanoyl-sn-glycerol 3-phosphate → 1-octadecanoyl-sn-glycerol 3-phosphate + H+ + Octadecanoate (n-C18:0)  (periplasm)

68. Lysophospholipase L1 (2-acylglycerophosphotidate, n-C18:0) (periplasm), EC 3.1.1.5
   1-octadecanoyl-sn-glycerol 3-phosphate + H2O → Glycerol 3-phosphate + H+ + Octadecanoate (n-C18:0)  (periplasm)

69. Phospholipase A2 (phosphatidylethanolamine, n-C12:0) (periplasm)
   H2O + Phosphatidylethanolamine (didodecanoyl, n-C12:0) → 1-Acyl-sn-glycero-3-phosphoethanolamine (n-C12:0) + Dodecanoate (n-C12:0) + H+  (periplasm)

70. Lysophospholipase L1 (2-acylglycerophosphoethanolamine, n-C12:0) (periplasm)
   1-Acyl-sn-glycero-3-phosphoethanolamine (n-C12:0) + H2O → Dodecanoate (n-C12:0) + Sn-Glycero-3-phosphoethanolamine + H+  (periplasm)

71. Glycerophosphodiester phosphodiesterase (Glycerophosphoethanolamine), EC 3.1.4.46
   Sn-Glycero-3-phosphoethanolamine + H2O → Ethanolamine + Glycerol 3-phosphate + H+  (periplasm)

72. Phospholipase A2 (phosphatidylethanolamine, n-C14:0) (periplasm)
   H2O + Phosphatidylethanolamine (ditetradecanoyl, n-C14:0) → 1-Acyl-sn-glycero-3-phosphoethanolamine (n-C14:0) + H+ + Tetradecanoate (n-C14:0)  (periplasm)

73. Lysophospholipase L1 (2-acylglycerophosphoethanolamine, n-C14:0) (periplasm)
   1-Acyl-sn-glycero-3-phosphoethanolamine (n-C14:0) + H2O → Sn-Glycero-3-phosphoethanolamine + H+ + Tetradecanoate (n-C14:0)  (periplasm)

74. Phospholipase A2 (phosphatidylethanolamine, n-C16:0) (periplasm)
   H2O + Phosphatidylethanolamine (dihexadecanoyl, n-C16:0) → 1-Acyl-sn-glycero-3-phosphoethanolamine (n-C16:0) + H+ + Hexadecanoate (n-C16:0)  (periplasm)

75. Lysophospholipase L1 (2-acylglycerophosphoethanolamine, n-C16:0) (periplasm)
   1-Acyl-sn-glycero-3-phosphoethanolamine (n-C16:0) + H2O → Sn-Glycero-3-phosphoethanolamine + H+ + Hexadecanoate (n-C16:0)  (periplasm)

76. Phospholipase A2 (phosphatidylethanolamine, n-C16:1) (periplasm)
   H2O + Phosphatidylethanolamine (dihexadec-9enoyl, n-C16:1) → 1-Acyl-sn-glycero-3-phosphoethanolamine (n-C16:1) + H+ + Hexadecenoate (n-C16:1)  (periplasm)

77. Lysophospholipase L1 (2-acylglycerophosphoethanolamine, n-C16:1) (periplasm)
   1-Acyl-sn-glycero-3-phosphoethanolamine (n-C16:1) + H2O → Sn-Glycero-3-phosphoethanolamine + H+ + Hexadecenoate (n-C16:1)  (periplasm)

78. Phospholipase A2 (phosphatidylethanolamine, n-C18:0) (periplasm)
   H2O + Phosphatidylethanolamine (dioctadecanoyl, n-C18:0) → 1-Acyl-sn-glycero-3-phosphoethanolamine (n-C18:0) + H+ + Octadecanoate (n-C18:0)  (periplasm)

79. Lysophospholipase L1 (2-acylglycerophosphoethanolamine, n-C18:0) (periplasm)
   1-Acyl-sn-glycero-3-phosphoethanolamine (n-C18:0) + H2O → Sn-Glycero-3-phosphoethanolamine + H+ + Octadecanoate (n-C18:0)  (periplasm)

80. Phospholipase A2 (phosphatidylethanolamine, n-C18:1) (periplasm)
   H2O + Phosphatidylethanolamine (dioctadec-11-enoyl, n-C18:1) → 1-Acyl-sn-glycero-3-phosphoethanolamine (n-C18:1) + H+ + Octadecenoate (n-C18:1)  (periplasm)

81. Lysophospholipase L1 (2-acylglycerophosphoethanolamine, n-C18:1) (periplasm)
   1-Acyl-sn-glycero-3-phosphoethanolamine (n-C18:1) + H2O → Sn-Glycero-3-phosphoethanolamine + H+ + Octadecenoate (n-C18:1)  (periplasm)